# Protein homeostasis > protein quality control > mitochondrial Hsp70 chaperone system > co-chaperone (Hsp40)

Organism: Saccharum spontaneum
Source: MapMan bin assignment (PLAZA 5.0)

Genes assigned to this bin (3):
- Sspon.08G0011510-3D
- Sspon.08G0016860-1A
- Sspon.08G0016860-2B

Identifier: 19.1.3.2
Parent bin: Protein homeostasis > protein quality control > mitochondrial Hsp70 chaperone system
